Xylene degradation in Protochlamydia amoebophila (strain UWE25)
Subsystem of Path2Models BMID000000140221, a genome-scale metabolic model of Protochlamydia amoebophila (strain UWE25). It holds 1 reaction.
The model assigns no subsystems; reactions are grouped by the KEGG pathway of their KEGG reaction, so a group may be only a fragment of its pathway. Arrows are two-way because the pipeline did not curate directions.

1. acetaldehyde:NAD+ oxidoreductase (CoA-acetylating), EC 1.2.1.10
   H(+) + NADH(2-) + acetyl-CoA(4-) <-> CoA + acetaldehyde + NAD(+)  (intracellular)